38290.32 (emmamglass/ProbioticsAndWomensHealth): Cyanoamino acid metabolism
Organism: Corynebacterium macginleyi
4 reactions and 4 genes.
The model file names no subsystems; reactions are grouped by the subsystem or pathway that their identifiers have in BiGG, VMH, KEGG or MetaCyc, so a group may be only a fragment of its pathway.
Identifiers like noa:BKM31_32915 are KEGG genes, often of other species, which seem to stand in for this genome's matching genes.

reaction | equation | compartment | EC | gene rule | PMID
rxn15343_c: (R)-Prunasin beta-D-glucohydrolase | H2O + (R)-Prunasin <=> Mandelonitrile + ALPHA-D-GLUCOSE | cytosol | 3.2.1.118 | noa:BKM31_32915 or mfol:DXT68_14260 | -
rxn15387_c: amygdalin beta-glucosidase | (R)-Prunasin + ALPHA-D-GLUCOSE <=> (R)-Amygdalin + H2O | cytosol | 3.2.1.117 | noa:BKM31_32915 or mfol:DXT68_14260 | -
rxn02791_c: (5-Glutamyl)-peptide:amino-acid 5-glutamyltransferase | L-3-Cyanoalanine + L-Glutamate <=> gamma-Glutamyl-beta-cyanoalanine + H2O | cytosol | 2.3.2.2 | hpaz:K756_11830 | -
rxn33524_c: Formamidase | Formamide + H2O => NH3 + Formate | cytosol | 3.5.1.49 | ccj:UL81_08475 | -

Genes: noa:BKM31_32915, mfol:DXT68_14260, hpaz:K756_11830, ccj:UL81_08475